FICD: predicted functional interactions
Reactome functional interaction network. Organism: Homo sapiens.

- FICD has a predicted functional interaction (classifier score) with HSPA5 (0.97).